Fatty acid synthesis in Paraburkholderia sediminicola LMG 24238 (part 1 of 2)
Subsystem of AGORA2 Paraburkholderia sediminicola LMG 24238, a genome-scale metabolic model of Paraburkholderia sediminicola LMG 24238, version 2.01. It holds 124 reactions and 55 genes.
Reactions are grouped by the subsystem they have in other AGORA2 strains.

reaction | equation | compartment | EC | gene rule | PMID
3OAS2M3: 2-methylpropionyl-ACPmalonyl-[acyl-carrier-protein] C-acyltransferase (decarboxylating) | 2-methylpropionyl-ACP,isobutyryl-ACP + H+ + Malonyl-[acyl-carrier protein] => 4-methyl-3-oxo-pentanoyl-ACP + acyl carrier protein + CO2 | cytoplasm | 2.3.1.41 | (BLT79_RS27095 or BLT79_RS27400 or BLT79_RS27125) and BLT79_RS27380 | -
3OAR4M5: 4-methyl-3-oxo-pentanoyl-ACPNADP+ oxidoreductase | 4-methyl-3-oxo-pentanoyl-ACP + H+ + NADPH <=> 4-methyl-3-hydroxy-pentanoyl-ACP + NADP+ | cytoplasm | 1.1.1.100 | BLT79_RS13015 or BLT79_RS21065 or BLT79_RS16435 or BLT79_RS17765 or BLT79_RS32805 or BLT79_RS16615 or BLT79_RS31015 or BLT79_RS18455 or BLT79_RS20235 or BLT79_RS20140 or BLT79_RS20270 or BLT79_RS11980 or BLT79_RS27390 or BLT79_RS30355 or BLT79_RS26305 or BLT79_RS01280 or BLT79_RS00630 | -
AACPS7: acyl-[acyl-carrier-protein] synthetase  (n-C12:0) | acyl carrier protein + ATP + laurate => AMP + Dodecanoyl-ACP (n-C12:0ACP) + Diphosphate | cytoplasm | 6.2.1.20 | - | -
3OAS140: 3-oxoacyl-[acyl-carrier-protein] synthase (n-C14:0) | Dodecanoyl-ACP (n-C12:0ACP) + H+ + Malonyl-[acyl-carrier protein] => 3-Oxotetradecanoyl-[acyl-carrier protein] + acyl carrier protein + CO2 | cytoplasm | 2.3.1.41 | ((BLT79_RS27095 or BLT79_RS27400 or BLT79_RS27125) and BLT79_RS27380) or BLT79_RS02845 | -
3OAR140: 3-oxoacyl-[acyl-carrier-protein] reductase (n-C14:0) | 3-Oxotetradecanoyl-[acyl-carrier protein] + H+ + NADPH <=> (R)-3-Hydroxytetradecanoyl-[acyl-carrier protein] + NADP+ | cytoplasm | 1.1.1.100 | BLT79_RS20270 or BLT79_RS11980 or BLT79_RS20140 or BLT79_RS20235 or BLT79_RS00630 or BLT79_RS01280 or BLT79_RS26305 or BLT79_RS30355 or BLT79_RS27390 or BLT79_RS17765 or BLT79_RS16435 or BLT79_RS21065 or BLT79_RS13015 or BLT79_RS31015 or BLT79_RS16615 or BLT79_RS18455 or BLT79_RS32805 | -
3OAS3M4: 3-methylbutanoyl-ACPmalonyl-[acyl-carrier-protein] C-acyltransferase (decarboxylating) | 3-methylbutanoyl-ACP,isovaleryl-ACP + H+ + Malonyl-[acyl-carrier protein] => 5-methyl-3-oxo-hexanoyl-ACP + acyl carrier protein + CO2 | cytoplasm | 2.3.1.41 | BLT79_RS27380 and (BLT79_RS27125 or BLT79_RS27400 or BLT79_RS27095) | -
3OAR5M6: 5-methyl-3-oxo-hexanoyl-ACPNADP+ oxidoreductase | 5-methyl-3-oxo-hexanoyl-ACP + H+ + NADPH <=> 5-methyl-3-hydroxy-hexanoyl-ACP + NADP+ | cytoplasm | 1.1.1.100 | BLT79_RS17765 or BLT79_RS16435 or BLT79_RS13015 or BLT79_RS21065 or BLT79_RS16615 or BLT79_RS18455 or BLT79_RS31015 or BLT79_RS32805 or BLT79_RS20270 or BLT79_RS11980 or BLT79_RS20235 or BLT79_RS20140 or BLT79_RS00630 or BLT79_RS01280 or BLT79_RS30355 or BLT79_RS26305 or BLT79_RS27390 | -
3HAD5M6: 5-methyl-3-hydroxy-hexanoyl-ACP hydro-lyase | 5-methyl-3-hydroxy-hexanoyl-ACP => 5-methyl-trans-hex-2-enoyl-ACP + H2O | cytoplasm | 4.2.1.59 | - | -
EAR5M6x: 5-methyl-trans-hex-2-enoyl-ACPNAD+ oxidoreductase (A-specific) | 5-methyl-trans-hex-2-enoyl-ACP + H+ + NADH => 5-methyl-hexanoyl-ACP + NAD+ | cytoplasm | 1.3.1.9 | BLT79_RS05555 or BLT79_RS25925 | -
3OAS5M6: 5-methyl-hexanoyl-ACPmalonyl-[acyl-carrier-protein] C-acyltransferase (decarboxylating) | 5-methyl-hexanoyl-ACP + H+ + Malonyl-[acyl-carrier protein] => 7-methyl-3-oxo-octanoyl-ACP + acyl carrier protein + CO2 | cytoplasm | 2.3.1.41 | BLT79_RS27380 and (BLT79_RS27095 or BLT79_RS27125 or BLT79_RS27400) | -
3OAR7M8: 7-methyl-3-oxo-octanoyl-ACPNADP+ oxidoreductase | 7-methyl-3-oxo-octanoyl-ACP + H+ + NADPH <=> 7-methyl-3-hydroxy-octanoyl-ACP + NADP+ | cytoplasm | 1.1.1.100 | BLT79_RS21065 or BLT79_RS13015 or BLT79_RS17765 or BLT79_RS16435 or BLT79_RS32805 or BLT79_RS18455 or BLT79_RS16615 or BLT79_RS31015 or BLT79_RS20235 or BLT79_RS20140 or BLT79_RS11980 or BLT79_RS20270 or BLT79_RS30355 or BLT79_RS26305 or BLT79_RS27390 or BLT79_RS00630 or BLT79_RS01280 | -
3HAD7M8: 7-methyl-3-hydroxy-octanoyl-ACP hydro-lyase | 7-methyl-3-hydroxy-octanoyl-ACP => 7-methyl-trans-oct-2-enoyl-ACP + H2O | cytoplasm | 4.2.1.59 | - | -
EAR7M8x: 7-methyl-trans-oct-2-enoyl-ACPNAD+ oxidoreductase (A-specific) | 7-methyl-trans-oct-2-enoyl-ACP + H+ + NADH => 7-methyl-octanoyl-ACP + NAD+ | cytoplasm | 1.3.1.9 | BLT79_RS05555 or BLT79_RS25925 | -
3OAS7M8: 7-methyl-octanoyl-ACPmalonyl-[acyl-carrier-protein] C-acyltransferase (decarboxylating) | 7-methyl-octanoyl-ACP + H+ + Malonyl-[acyl-carrier protein] => 9-methyl-3-oxo-decanoyl-ACP + acyl carrier protein + CO2 | cytoplasm | 2.3.1.41 | (BLT79_RS27400 or BLT79_RS27125 or BLT79_RS27095) and BLT79_RS27380 | -
3OAR9M10: 9-methyl-3-oxo-decanoyl-ACPNADP+ oxidoreductase | 9-methyl-3-oxo-decanoyl-ACP + H+ + NADPH <=> 9-methyl-3-hydroxy-decanoyl-ACP + NADP+ | cytoplasm | 1.1.1.100 | BLT79_RS20140 or BLT79_RS20235 or BLT79_RS20270 or BLT79_RS11980 or BLT79_RS27390 or BLT79_RS26305 or BLT79_RS30355 or BLT79_RS01280 or BLT79_RS00630 or BLT79_RS21065 or BLT79_RS13015 or BLT79_RS16435 or BLT79_RS17765 or BLT79_RS32805 or BLT79_RS31015 or BLT79_RS16615 or BLT79_RS18455 | -
3HAD9M10: 9-methyl-3-hydroxy-decanoyl-ACP hydro-lyase | 9-methyl-3-hydroxy-decanoyl-ACP => 9-methyl-trans-dec-2-enoyl-ACP + H2O | cytoplasm | 4.2.1.59 | - | -
EAR9M10x: 9-methyl-trans-dec-2-enoyl-ACPNAD+ oxidoreductase (A-specific) | 9-methyl-trans-dec-2-enoyl-ACP + H+ + NADH => 9-methyl-decanoyl-ACP + NAD+ | cytoplasm | 1.3.1.9 | BLT79_RS05555 or BLT79_RS25925 | -
3OAS9M10: 9-methyl-decanoyl-ACPmalonyl-[acyl-carrier-protein] C-acyltransferase (decarboxylating) | 9-methyl-decanoyl-ACP + H+ + Malonyl-[acyl-carrier protein] => 11-methyl-3-oxo-dodecanoyl-ACP + acyl carrier protein + CO2 | cytoplasm | 2.3.1.41 | (BLT79_RS27400 or BLT79_RS27125 or BLT79_RS27095) and BLT79_RS27380 | -
3OAR11M12: 11-methyl-3-oxo-dodecanoyl-ACPNADP+ oxidoreductase | 11-methyl-3-oxo-dodecanoyl-ACP + H+ + NADPH <=> 11-methyl-3-hydroxy-dodecanoyl-ACP + NADP+ | cytoplasm | 1.1.1.100 | BLT79_RS20140 or BLT79_RS20235 or BLT79_RS11980 or BLT79_RS20270 or BLT79_RS27390 or BLT79_RS26305 or BLT79_RS30355 or BLT79_RS01280 or BLT79_RS00630 or BLT79_RS21065 or BLT79_RS13015 or BLT79_RS16435 or BLT79_RS17765 or BLT79_RS32805 or BLT79_RS16615 or BLT79_RS31015 or BLT79_RS18455 | -
3HAD11M12: 11-methyl-3-hydroxy-dodecanoyl-ACP hydro-lyase | 11-methyl-3-hydroxy-dodecanoyl-ACP => 11-methyl-trans-dodec-2-enoyl-ACP + H2O | cytoplasm | 4.2.1.59 | - | -
EAR11M12x: 11-methyl-trans-dodec-2-enoyl-ACPNAD+ oxidoreductase (A-specific) | 11-methyl-trans-dodec-2-enoyl-ACP + H+ + NADH => 11-methyl-dodecanoyl-ACP + NAD+ | cytoplasm | 1.3.1.9 | BLT79_RS05555 or BLT79_RS25925 | -
3OAS11M12: 11-methyl-dodecanoyl-ACPmalonyl-[acyl-carrier-protein] C-acyltransferase (decarboxylating) | 11-methyl-dodecanoyl-ACP + H+ + Malonyl-[acyl-carrier protein] => 13-methyl-3-oxo-tetra-decanoyl-ACP + acyl carrier protein + CO2 | cytoplasm | 2.3.1.41 | BLT79_RS27380 and (BLT79_RS27095 or BLT79_RS27400 or BLT79_RS27125) | -
3OAR13M14: 13-methyl-3-oxo-tetra-decanoyl-ACPNADP+ oxidoreductase | 13-methyl-3-oxo-tetra-decanoyl-ACP + H+ + NADPH <=> 13-methyl-3-hydroxy-tetra-decanoyl-ACP + NADP+ | cytoplasm | 1.1.1.100 | BLT79_RS21065 or BLT79_RS13015 or BLT79_RS17765 or BLT79_RS16435 or BLT79_RS32805 or BLT79_RS16615 or BLT79_RS31015 or BLT79_RS18455 or BLT79_RS20140 or BLT79_RS20235 or BLT79_RS11980 or BLT79_RS20270 or BLT79_RS26305 or BLT79_RS30355 or BLT79_RS27390 or BLT79_RS00630 or BLT79_RS01280 | -
3HAD13M14: 13-methyl-3-hydroxy-tetra-decanoyl-ACP hydro-lyase | 13-methyl-3-hydroxy-tetra-decanoyl-ACP => 13-methyl-trans-tetra-dec-2-enoyl-ACP + H2O | cytoplasm | 4.2.1.59 | - | -
EAR13M14x: 13-methyl-trans-tetra-dec-2-enoyl-ACPNAD+ oxidoreductase (A-specific) | 13-methyl-trans-tetra-dec-2-enoyl-ACP + H+ + NADH => 13-methyl-tetra-decanoyl-ACP + NAD+ | cytoplasm | 1.3.1.9 | BLT79_RS25925 or BLT79_RS05555 | -
3OAS13M14: 13-methyl-tetra-decanoyl-ACPmalonyl-[acyl-carrier-protein] C-acyltransferase (decarboxylating) | 13-methyl-tetra-decanoyl-ACP + H+ + Malonyl-[acyl-carrier protein] => 15-methyl-3-oxo-hexa-decanoyl-ACP + acyl carrier protein + CO2 | cytoplasm | 2.3.1.41 | BLT79_RS27380 and (BLT79_RS27095 or BLT79_RS27125 or BLT79_RS27400) | -
3OAR15M16: 15-methyl-3-oxo-hexa-decanoyl-ACPNADP+ oxidoreductase | 15-methyl-3-oxo-hexa-decanoyl-ACP + H+ + NADPH <=> 15-methyl-3-hydroxy-hexa-decanoyl-ACP + NADP+ | cytoplasm | 1.1.1.100 | BLT79_RS16615 or BLT79_RS31015 or BLT79_RS18455 or BLT79_RS32805 or BLT79_RS16435 or BLT79_RS17765 or BLT79_RS21065 or BLT79_RS13015 or BLT79_RS01280 or BLT79_RS00630 or BLT79_RS27390 or BLT79_RS26305 or BLT79_RS30355 or BLT79_RS11980 or BLT79_RS20270 or BLT79_RS20140 or BLT79_RS20235 | -
3HAD15M16: 15-methyl-3-hydroxy-hexa-decanoyl-ACP hydro-lyase | 15-methyl-3-hydroxy-hexa-decanoyl-ACP => 15-methyl-trans-hexa-dec-2-enoyl-ACP + H2O | cytoplasm | 4.2.1.59 | - | -
EAR15M16x: 15-methyl-trans-hexa-dec-2-enoyl-ACPNAD+ oxidoreductase (A-specific) | 15-methyl-trans-hexa-dec-2-enoyl-ACP + H+ + NADH => 15-methyl-hexa-decanoyl-ACP + NAD+ | cytoplasm | 1.3.1.9 | BLT79_RS25925 or BLT79_RS05555 | -
3OAS4M3O6: 4-methyl-3-oxo-hexanoyl-ACPmalonyl-[acyl-carrier-protein] C-acyltransferase (decarboxylating) | 2-methylbutanoyl-ACP,2-methylbutyryl-ACP + H+ + Malonyl-[acyl-carrier protein] => 4-methyl-3-oxo-hexanoyl-ACP + acyl carrier protein + CO2 | cytoplasm | 2.3.1.41 | (BLT79_RS27400 or BLT79_RS27125 or BLT79_RS27095) and BLT79_RS27380 | -
3OAR4M6: 4-methyl-3-oxo-hexanoyl-ACPNADP+ oxidoreductase | 4-methyl-3-oxo-hexanoyl-ACP + H+ + NADPH <=> 4-methyl-3-hydroxy-hexanoyl-ACP + NADP+ | cytoplasm | 1.1.1.100 | BLT79_RS20235 or BLT79_RS20140 or BLT79_RS20270 or BLT79_RS11980 or BLT79_RS30355 or BLT79_RS26305 or BLT79_RS27390 or BLT79_RS00630 or BLT79_RS01280 or BLT79_RS21065 or BLT79_RS13015 or BLT79_RS17765 or BLT79_RS16435 or BLT79_RS32805 or BLT79_RS16615 or BLT79_RS31015 or BLT79_RS18455 | -
3HAD4M6: 4-methyl-3-hydroxy-hexanoyl-ACP hydro-lyase | 4-methyl-3-hydroxy-hexanoyl-ACP => 4-methyl-trans-hex-2-enoyl-ACP + H2O | cytoplasm | 4.2.1.59 | - | -
EAR4M6x: 4-methyl-trans-hex-2-enoyl-ACPNAD+ oxidoreductase (A-specific) | 4-methyl-trans-hex-2-enoyl-ACP + H+ + NADH => 4-methyl-hexanoyl-ACP + NAD+ | cytoplasm | 1.3.1.9 | BLT79_RS05555 or BLT79_RS25925 | -
3OAS4M6: 4-methyl-hexanoyl-ACPmalonyl-[acyl-carrier-protein] C-acyltransferase (decarboxylating) | 4-methyl-hexanoyl-ACP + H+ + Malonyl-[acyl-carrier protein] => 6-methyl-3-oxo-octanoyl-ACP + acyl carrier protein + CO2 | cytoplasm | 2.3.1.41 | (BLT79_RS27125 or BLT79_RS27400 or BLT79_RS27095) and BLT79_RS27380 | -
3OAR6M8: 6-methyl-3-oxo-octanoyl-ACPNADP+ oxidoreductase | 6-methyl-3-oxo-octanoyl-ACP + H+ + NADPH <=> 6-methyl-3-hydroxy-octanoyl-ACP + NADP+ | cytoplasm | 1.1.1.100 | BLT79_RS20235 or BLT79_RS20140 or BLT79_RS11980 or BLT79_RS20270 or BLT79_RS30355 or BLT79_RS26305 or BLT79_RS27390 or BLT79_RS00630 or BLT79_RS01280 or BLT79_RS21065 or BLT79_RS13015 or BLT79_RS17765 or BLT79_RS16435 or BLT79_RS32805 or BLT79_RS16615 or BLT79_RS18455 or BLT79_RS31015 | -
3HAD6M8: 6-methyl-3-hydroxy-octanoyl-ACP hydro-lyase | 6-methyl-3-hydroxy-octanoyl-ACP => 6-methyl-trans-oct-2-enoyl-ACP + H2O | cytoplasm | 4.2.1.59 | - | -
EAR6M8x: 6-methyl-trans-oct-2-enoyl-ACPNAD+ oxidoreductase (A-specific) | 6-methyl-trans-oct-2-enoyl-ACP + H+ + NADH => 6-methyl-octanoyl-ACP + NAD+ | cytoplasm | 1.3.1.9 | BLT79_RS25925 or BLT79_RS05555 | -
3OAS6M8: 6-methyl-octanoyl-ACPmalonyl-[acyl-carrier-protein] C-acyltransferase (decarboxylating) | 6-methyl-octanoyl-ACP + H+ + Malonyl-[acyl-carrier protein] => 8-methyl-3-oxo-decanoyl-ACP + acyl carrier protein + CO2 | cytoplasm | 2.3.1.41 | (BLT79_RS27400 or BLT79_RS27125 or BLT79_RS27095) and BLT79_RS27380 | -
3OAR8M10: 8-methyl-3-oxo-decanoyl-ACPNADP+ oxidoreductase | 8-methyl-3-oxo-decanoyl-ACP + H+ + NADPH <=> 8-methyl-3-hydroxy-decanoyl-ACP + NADP+ | cytoplasm | 1.1.1.100 | BLT79_RS30355 or BLT79_RS26305 or BLT79_RS27390 or BLT79_RS00630 or BLT79_RS01280 or BLT79_RS20235 or BLT79_RS20140 or BLT79_RS20270 or BLT79_RS11980 or BLT79_RS32805 or BLT79_RS18455 or BLT79_RS16615 or BLT79_RS31015 or BLT79_RS21065 or BLT79_RS13015 or BLT79_RS17765 or BLT79_RS16435 | -
3HAD8M10: 8-methyl-3-hydroxy-decanoyl-ACP hydro-lyase | 8-methyl-3-hydroxy-decanoyl-ACP => 8-methyl-trans-dec-2-enoyl-ACP + H2O | cytoplasm | 4.2.1.59 | - | -
EAR8M10x: 8-methyl-trans-dec-2-enoyl-ACPNAD+ oxidoreductase (A-specific) | 8-methyl-trans-dec-2-enoyl-ACP + H+ + NADH => 8-methyl-decanoyl-ACP + NAD+ | cytoplasm | 1.3.1.9 | BLT79_RS25925 or BLT79_RS05555 | -
3OAS8M10: 8-methyl-decanoyl-ACPmalonyl-[acyl-carrier-protein] C-acyltransferase (decarboxylating) | 8-methyl-decanoyl-ACP + H+ + Malonyl-[acyl-carrier protein] => 10-methyl-3-oxo-dodecanoyl-ACP + acyl carrier protein + CO2 | cytoplasm | 2.3.1.41 | (BLT79_RS27125 or BLT79_RS27400 or BLT79_RS27095) and BLT79_RS27380 | -
3OAR10M12: 10-methyl-3-oxo-dodecanoyl-ACPNADP+ oxidoreductase | 10-methyl-3-oxo-dodecanoyl-ACP + H+ + NADPH <=> 10-methyl-3-hydroxy-dodecanoyl-ACP + NADP+ | cytoplasm | 1.1.1.100 | BLT79_RS27390 or BLT79_RS30355 or BLT79_RS26305 or BLT79_RS01280 or BLT79_RS00630 or BLT79_RS20235 or BLT79_RS20140 or BLT79_RS11980 or BLT79_RS20270 or BLT79_RS32805 or BLT79_RS31015 or BLT79_RS16615 or BLT79_RS18455 or BLT79_RS21065 or BLT79_RS13015 or BLT79_RS16435 or BLT79_RS17765 | -
3HAD10M12: 10-methyl-3-hydroxy-dodecanoyl-ACP hydro-lyase | 10-methyl-3-hydroxy-dodecanoyl-ACP => 10-methyl-trans-dodec-2-enoyl-ACP + H2O | cytoplasm | 4.2.1.59 | - | -
EAR10M12x: 10-methyl-trans-dodec-2-enoyl-ACPNAD+ oxidoreductase (A-specific) | 10-methyl-trans-dodec-2-enoyl-ACP + H+ + NADH => 10-methyl-dodecanoyl-ACP + NAD+ | cytoplasm | 1.3.1.9 | BLT79_RS05555 or BLT79_RS25925 | -
3OAS10M12: 10-methyl-dodecanoyl-ACPmalonyl-[acyl-carrier-protein] C-acyltransferase (decarboxylating) | 10-methyl-dodecanoyl-ACP + H+ + Malonyl-[acyl-carrier protein] => 12-methyl-3-oxo-tetra-decanoyl-ACP + acyl carrier protein + CO2 | cytoplasm | 2.3.1.41 | BLT79_RS27380 and (BLT79_RS27400 or BLT79_RS27125 or BLT79_RS27095) | -
3OAR12M14: 12-methyl-3-oxo-tetra-decanoyl-ACPNADP+ oxidoreductase | 12-methyl-3-oxo-tetra-decanoyl-ACP + H+ + NADPH <=> 12-methyl-3-hydroxy-tetra-decanoyl-ACP + NADP+ | cytoplasm | 1.1.1.100 | BLT79_RS27390 or BLT79_RS26305 or BLT79_RS30355 or BLT79_RS01280 or BLT79_RS00630 or BLT79_RS20140 or BLT79_RS20235 or BLT79_RS11980 or BLT79_RS20270 or BLT79_RS32805 or BLT79_RS31015 or BLT79_RS16615 or BLT79_RS18455 or BLT79_RS13015 or BLT79_RS21065 or BLT79_RS16435 or BLT79_RS17765 | -
3HAD12M14: 12-methyl-3-hydroxy-tetra-decanoyl-ACP hydro-lyase | 12-methyl-3-hydroxy-tetra-decanoyl-ACP => 12-methyl-trans-tetra-dec-2-enoyl-ACP + H2O | cytoplasm | 4.2.1.59 | - | -
EAR12M14x: 12-methyl-trans-tetra-dec-2-enoyl-ACPNAD+ oxidoreductase (A-specific) | 12-methyl-trans-tetra-dec-2-enoyl-ACP + H+ + NADH => 12-methyl-tetra-decanoyl-ACP + NAD+ | cytoplasm | 1.3.1.9 | BLT79_RS25925 or BLT79_RS05555 | -
3OAS12M14: 12-methyl-tetra-decanoyl-ACPmalonyl-[acyl-carrier-protein] C-acyltransferase (decarboxylating) | 12-methyl-tetra-decanoyl-ACP + H+ + Malonyl-[acyl-carrier protein] => 14-methyl-3-oxo-hexa-decanoyl-ACP + acyl carrier protein + CO2 | cytoplasm | 2.3.1.41 | BLT79_RS27380 and (BLT79_RS27095 or BLT79_RS27400 or BLT79_RS27125) | -
3OAR14M16: 14-methyl-3-oxo-hexa-decanoyl-ACPNADP+ oxidoreductase | 14-methyl-3-oxo-hexa-decanoyl-ACP + H+ + NADPH <=> 14-methyl-3-hydroxy-hexa-decanoyl-ACP + NADP+ | cytoplasm | 1.1.1.100 | BLT79_RS17765 or BLT79_RS16435 or BLT79_RS21065 or BLT79_RS13015 or BLT79_RS18455 or BLT79_RS16615 or BLT79_RS31015 or BLT79_RS32805 or BLT79_RS20270 or BLT79_RS11980 or BLT79_RS20140 or BLT79_RS20235 or BLT79_RS00630 or BLT79_RS01280 or BLT79_RS26305 or BLT79_RS30355 or BLT79_RS27390 | -
3HAD14M16: 14-methyl-3-hydroxy-hexa-decanoyl-ACP hydro-lyase | 14-methyl-3-hydroxy-hexa-decanoyl-ACP => 14-methyl-trans-hexa-dec-2-enoyl-ACP + H2O | cytoplasm | 4.2.1.59 | - | -
EAR14M16x: 14-methyl-trans-hexa-dec-2-enoyl-ACPNAD+ oxidoreductase (A-specific) | 14-methyl-trans-hexa-dec-2-enoyl-ACP + H+ + NADH => 14-methyl-hexa-decanoyl-ACP + NAD+ | cytoplasm | 1.3.1.9 | BLT79_RS05555 or BLT79_RS25925 | -
EAR100x: enoyl-[acyl-carrier-protein] reductase (NADH) (n-C10:0) | H+ + NADH + trans-Dec-2-enoyl-[acyl-carrier protein] => Decanoyl-ACP (n-C10:0ACP) + NAD+ | cytoplasm | 1.3.1.9 | BLT79_RS25925 or BLT79_RS05555 | -
3OAS120: 3-oxoacyl-[acyl-carrier-protein] synthase (n-C12:0) | Decanoyl-ACP (n-C10:0ACP) + H+ + Malonyl-[acyl-carrier protein] => 3-Oxododecanoyl-[acyl-carrier protein] + acyl carrier protein + CO2 | cytoplasm | 2.3.1.41 | ((BLT79_RS27095 or BLT79_RS27125 or BLT79_RS27400) and BLT79_RS27380) or BLT79_RS02845 | -
3OAR120: 3-oxoacyl-[acyl-carrier-protein] reductase (n-C12:0) | 3-Oxododecanoyl-[acyl-carrier protein] + H+ + NADPH <=> (R)-3-Hydroxydodecanoyl-[acyl-carrier protein] + NADP+ | cytoplasm | 1.1.1.100 | BLT79_RS16615 or BLT79_RS18455 or BLT79_RS31015 or BLT79_RS32805 or BLT79_RS16435 or BLT79_RS17765 or BLT79_RS21065 or BLT79_RS13015 or BLT79_RS01280 or BLT79_RS00630 or BLT79_RS27390 or BLT79_RS30355 or BLT79_RS26305 or BLT79_RS20270 or BLT79_RS11980 or BLT79_RS20235 or BLT79_RS20140 | -
EAR10M11x: 10-methyl-trans-undec-2-enoyl-ACPNAD+ oxidoreductase (A-specific) | 10-methyl-trans-undec-2-enoyl-ACP + H+ + NADH => 10-methyl-undecanoyl-ACP + NAD+ | cytoplasm | 1.3.1.9 | BLT79_RS25925 or BLT79_RS05555 | -
3OAS10M11: 10-methyl-undecanoyl-ACPmalonyl-[acyl-carrier-protein] C-acyltransferase (decarboxylating) | 10-methyl-undecanoyl-ACP + H+ + Malonyl-[acyl-carrier protein] => 12-methyl-3-oxo-tridecanoyl-ACP + acyl carrier protein + CO2 | cytoplasm | 2.3.1.41 | BLT79_RS27380 and (BLT79_RS27125 or BLT79_RS27400 or BLT79_RS27095) | -
3OAR12M13: 12-methyl-3-oxo-tridecanoyl-ACPNADP+ oxidoreductase | 12-methyl-3-oxo-tridecanoyl-ACP + H+ + NADPH <=> 12-methyl-3-hydroxy-tridecanoyl-ACP + NADP+ | cytoplasm | 1.1.1.100 | BLT79_RS20140 or BLT79_RS20235 or BLT79_RS20270 or BLT79_RS11980 or BLT79_RS27390 or BLT79_RS26305 or BLT79_RS30355 or BLT79_RS01280 or BLT79_RS00630 or BLT79_RS21065 or BLT79_RS13015 or BLT79_RS16435 or BLT79_RS17765 or BLT79_RS32805 or BLT79_RS31015 or BLT79_RS16615 or BLT79_RS18455 | -
EAR120x: enoyl-[acyl-carrier-protein] reductase (NADH) (n-C12:0) | H+ + NADH + trans-Dodec-2-enoyl-[acyl-carrier protein] => Dodecanoyl-ACP (n-C12:0ACP) + NAD+ | cytoplasm | 1.3.1.9 | BLT79_RS05555 or BLT79_RS25925 | -
EAR12M13x: 12-methyl-trans-tridec-2-enoyl-ACPNAD+ oxidoreductase (A-specific) | 12-methyl-trans-tridec-2-enoyl-ACP + H+ + NADH => 12-methyl-tridecanoyl-ACP + NAD+ | cytoplasm | 1.3.1.9 | BLT79_RS05555 or BLT79_RS25925 | -
3OAS12M13: 12-methyl-tridecanoyl-ACPmalonyl-[acyl-carrier-protein] C-acyltransferase (decarboxylating) | 12-methyl-tridecanoyl-ACP + H+ + Malonyl-[acyl-carrier protein] => 14-methyl-3-oxo-pentadecanoyl-ACP + acyl carrier protein + CO2 | cytoplasm | 2.3.1.41 | BLT79_RS27380 and (BLT79_RS27095 or BLT79_RS27400 or BLT79_RS27125) | -
3OAR14M15: 14-methyl-3-oxo-pentadecanoyl-ACPNADP+ oxidoreductase | 14-methyl-3-oxo-pentadecanoyl-ACP + H+ + NADPH <=> 14-methyl-3-hydroxy-pentadecanoyl-ACP + NADP+ | cytoplasm | 1.1.1.100 | BLT79_RS13015 or BLT79_RS21065 or BLT79_RS17765 or BLT79_RS16435 or BLT79_RS32805 or BLT79_RS31015 or BLT79_RS16615 or BLT79_RS18455 or BLT79_RS20235 or BLT79_RS20140 or BLT79_RS11980 or BLT79_RS20270 or BLT79_RS30355 or BLT79_RS26305 or BLT79_RS27390 or BLT79_RS00630 or BLT79_RS01280 | -
EAR140x: enoyl-[acyl-carrier-protein] reductase (NADH) (n-C14:0) | H+ + NADH + trans-Tetradec-2-enoyl-[acyl-carrier protein] => Myristoyl-ACP (n-C14:0ACP) + NAD+ | cytoplasm | 1.3.1.9 | BLT79_RS25925 or BLT79_RS05555 | -
3OAS160: 3-oxoacyl-[acyl-carrier-protein] synthase (n-C16:0) | H+ + Malonyl-[acyl-carrier protein] + Myristoyl-ACP (n-C14:0ACP) => 3-Oxohexadecanoyl-[acyl-carrier protein] + acyl carrier protein + CO2 | cytoplasm | 2.3.1.41 | ((BLT79_RS27400 or BLT79_RS27125 or BLT79_RS27095) and BLT79_RS27380) or BLT79_RS02845 | -